MapMan bin: Solute transport > carrier-mediated transport > OPT family > iron chelator transporter (YSL)
Species: Panicum hallii
Database: MapMan bin assignment (PLAZA 5.0)
Identifier: 24.2.10.1
Parent bin: Solute transport > carrier-mediated transport > OPT family

Genes assigned to this bin (22):
- Pahal.7G335700
- Pahal.7G287000
- Pahal.5G104700
- Pahal.5G537800
- Pahal.7G226900
- Pahal.1G329000
- Pahal.1G318300
- Pahal.1G011600
- Pahal.1G011500
- Pahal.7G238000
- Pahal.7G126300
- Pahal.7G126100
- Pahal.7G226700
- Pahal.7G226800
- Pahal.7G237800
- Pahal.1G011700
- Pahal.3G351500
- Pahal.3G351300
- Pahal.7G226600
- Pahal.7G226500
- Pahal.1G329200
- Pahal.1G329100
